S-adenosylmethioninamine biosynthesis in Clostridium pasteurianum BC1

Class: Amine and polyamine biosynthesis. Proteins placed by automatic annotation (unreviewed entries).

Sub-pathway: S-adenosylmethioninamine from S-adenosyl-L-methionine
Step 1 of 1: adenosylmethionine decarboxylase (EC 4.1.1.50). Genes: speD (Clopa_4081, R4KAV4)
  S-adenosyl-L-methionine + H(+) = S-adenosyl 3-(methylsulfanyl)propylamine + CO2 [RHEA:15981]
